Organism: Cenchrus purpureus
Source: MapMan bin assignment (PLAZA 5.0)

Genes assigned to this bin (3):
- GWHGAORA037520
- GWHGAORA002570
- GWHGAORA004992

MapMan bin: Chromatin organisation > post-translational histone modification > histone lysine methylation > COMPASS histone trimethylation complex > auxiliary component S2Lb
Identifier: 12.3.3.1.4
Parent bin: Chromatin organisation > post-translational histone modification > histone lysine methylation > COMPASS histone trimethylation complex
